Organism: Zea mays
Source: MapMan bin assignment (MapMan store resource 537)

Hydroxylase (4):
- LOC100383693 (putative cytochrome P450 superfamily protein)
- LOC103653298 (abscisic acid 8'-hydroxylase 3-like)
- LOC100274595 (uncharacterized LOC100274595)
- LOC100191697 (uncharacterized LOC100191697)

MapMan bin: Phytohormone action > abscisic acid > conjugation and degradation
Identifier: 11.1.3
Parent bin: Phytohormone action > abscisic acid
Child terms with annotated genes: Phytohormone action > abscisic acid > conjugation and degradation > abscisic acid hydroxylase (CYP707A) (4)
